A KEGG organism pathway
Organism: Vibrio campbellii ATCC BAA-1116 (Prokaryotes > Bacteria > other Gammaproteobacteria > Vibrio)
Genes are placed on KEGG's reference pathway by orthology. The organism may not use every step.

Genes
M892_15245: flagellar hook-basal body complex protein FliE [K02408]
M892_26320: hook-basal body protein FliE [K02408]
M892_15250: flagellar MS-ring protein FliF [K02409]
M892_26315: flagellar biosynthesis/T3S pathway lipoprotein FliF [K02409]
fliG (M892_15255): flagellar motor switch protein FliG [K02410]
fliG (M892_26310): flagellar motor switch protein FliG [K02410]
M892_15260: polar flagellar assembly protein FliH [K02411]
M892_26305: flagellar biosynthesis/T3S pathway protein FliH [K02411]
fliI (M892_15265): polar flagellum-specific ATP synthase FliI [K02412; EC 7.4.2.8]
fliI (M892_26300): ATP synthase - Laf export FliI [K02412; EC 7.4.2.8]
M892_15270: flagellar biosynthesis chaperone FliJ [K02413]
M892_15280: polar flagellar hook-length control protein FliK [K02414]
M892_26405: flagellar hook-length control protein LafE/FliK [K02414]
M892_11315: flagellar basal body protein FliL [K02415]
fliL (M892_15285): flagellar basal body-associated protein FliL [K02415]
M892_26410: LafF/FliL [K02415]
M892_15290: flagellar motor switch protein FliM [K02416]
fliN (M892_15295): flagellar motor switch protein FliN [K02417]
M892_26340

The pathway described above: Flagellar assembly - Vibrio campbellii ATCC BAA-1116
KEGG pathway vca02040
Class: Cellular Processes > Cell motility
